Phytohormone action > auxin > conjugation and degradation > SAM dependent carboxyl methyltransferase (IAMT1)
Eragrostis curvula, MapMan bin assignment (PLAZA 5.0)

Identifier: 11.2.3.3
Parent bin: Phytohormone action > auxin > conjugation and degradation

Genes assigned to this bin (1):
- EJB05_40039
